# Cyanoamino acid metabolism - Sinorhizobium chiapasense
KEGG pathway schp00460
Organism: Sinorhizobium chiapasense (Prokaryotes > Bacteria > Alphaproteobacteria > Sinorhizobium)
The steps and any description are KEGG's general ones. This genome's genes are matched to them by orthology.
Class: Metabolism > Metabolism of other amino acids

Reactions:
3-Cyano-L-alanine => gamma-Glutamyl-beta-cyanoalanine. 3-Cyano-L-alanine + L-Glutamate <=> gamma-Glutamyl-beta-cyanoalanine + H2O (R03970, EC 2.3.2.2). Catalysed by gamma-glutamyltranspeptidase / glutathione hydrolase: ggt (RB548_03425), ggt (RB548_25715).
3-Aminopropiononitrile => gamma-Glutamyl-beta-aminopropiononitrile. 3-Aminopropiononitrile + L-Glutamate <=> gamma-Glutamyl-beta-aminopropiononitrile + H2O (R03971, EC 2.3.2.2). Catalysed by gamma-glutamyltranspeptidase / glutathione hydrolase: ggt.
Dhurrin => (S)-4-Hydroxymandelonitrile. Dhurrin + H2O <=> (S)-4-Hydroxymandelonitrile + beta-D-Glucose (R10035, EC 3.2.1.21). Catalysed by beta-glucosidase: RB548_16210.
Glycine <=> L-Serine. 5,10-Methylenetetrahydrofolate + Glycine + H2O <=> Tetrahydrofolate + L-Serine (R00945, EC 2.1.2.1). Catalysed by glycine hydroxymethyltransferase: glyA (RB548_05175).
Prunasin => Mandelonitrile. Prunasin + H2O <=> Mandelonitrile + D-Glucose (R02558, EC 3.2.1.21). Catalysed by beta-glucosidase: RB548_16210.
Amygdalin => Prunasin. Prunasin + D-Glucose <=> Amygdalin + H2O (R02985, EC 3.2.1.21). Catalysed by beta-glucosidase: RB548_16210.
Lotaustralin => (2R)-2-Hydroxy-2-methylbutanenitrile. Lotaustralin + H2O <=> (2R)-2-Hydroxy-2-methylbutanenitrile + beta-D-Glucose (R10039, EC 3.2.1.21). Catalysed by beta-glucosidase: RB548_16210.
Linamarin => Acetone cyanohydrin. Linamarin + H2O <=> Acetone cyanohydrin + beta-D-Glucose (R10040, EC 3.2.1.21). Catalysed by beta-glucosidase: RB548_16210.
